# Amino acid metabolism > biosynthesis > pyruvate family > pyruvate-derived amino acids > ketol-acid reductoisomerase

Organism: Avicennia marina
Source: MapMan bin assignment (PLAZA 5.0)

Genes assigned to this bin (2):
- MSTRG.6793
- MSTRG.15102

Identifier: 4.1.3.2.2
Parent bin: Amino acid metabolism > biosynthesis > pyruvate family > pyruvate-derived amino acids
